Organism: Dioscorea dumetorum
Source: MapMan bin assignment (PLAZA 5.0)

Genes assigned to this bin (7):
DDU077G0002, DDU843G0024, DDU473G0028, DDU843G0011, DDU473G0145, DDU473G0088, DDU843G0003

MapMan bin: Lipid metabolism > lipid A biosynthesis > lipid-A-disaccharide synthase (LpxB)
Identifier: 5.6.4
Parent bin: Lipid metabolism > lipid A biosynthesis
